Pathway: Biosynthesis of various other secondary metabolites - Staphylococcus simiae
KEGG pathway ssim00997
Organism: Staphylococcus simiae (Prokaryotes > Bacteria > Bacilli > Staphylococcus)
Derived from the reference map by orthology, which does not show that the pathway is active here.
Class: Metabolism > Biosynthesis of other secondary metabolites

Reactions:
  L-Ornithine <=> D-Ornithine (R00672, EC 5.1.1.12). Catalysed by ornithine racemase: SAMEA4384339_2023.
  D-Ornithine => N5-Citryl-D-ornithine. D-Ornithine + Citrate + ATP <=> N5-Citryl-D-ornithine + AMP + Diphosphate (R12353, EC 6.3.2.58). Catalysed by D-ornithine---citrate ligase: iucC_2 (SAMEA4384339_2026).
  N5-Citryl-D-ornithine => Staphyloferrin A. N5-Citryl-D-ornithine + Citrate + ATP <=> Staphyloferrin A + AMP + Diphosphate (R12354, EC 6.3.2.57). Catalysed by staphyloferrin A synthase: iucC_1 (SAMEA4384339_2024).
